Organism: Paraburkholderia ribeironis. Proteins placed by automatic annotation (unreviewed entries).

Sub-pathway: menaquinol from 1,4-dihydroxy-2-naphthoate
Step 2 of 2: demethylmenaquinone methyltransferase (EC 2.1.1.163); 2-methoxy-6-polyprenyl-1,4-benzoquinol methylase (EC 2.1.1.201). Genes: ubiE (BN2475_70060, A0A1N7RLR4)
  a 2-demethylmenaquinol + S-adenosyl-L-methionine = a menaquinol + S-adenosyl-L-homocysteine + H(+) [RHEA:42640]
  a 2-methoxy-6-(all-trans-polyprenyl)benzene-1,4-diol + S-adenosyl-L-methionine = a 5-methoxy-2-methyl-3-(all-trans-polyprenyl)benzene-1,4-diol + S-adenosyl-L-homocysteine + H(+) [RHEA:28286]

Pathway: menaquinone biosynthesis (quinol/quinone metabolism) in Paraburkholderia ribeironis.
